Organism: Inhella inkyongensis. Proteins placed by automatic annotation (unreviewed entries).

Sub-pathway: iminoaspartate from L-aspartate (oxidase route)
Step 1 of 1: L-aspartate oxidase (EC 1.4.3.16). Genes: HNQ51_001120 (A0A840RYK9)
  L-aspartate + O2 = iminosuccinate + H2O2 [RHEA:25876]

Sub-pathway: nicotinate D-ribonucleotide from nicotinate
Step 1 of 1: nicotinate phosphoribosyltransferase (EC 6.3.4.21). Genes: pncB (HNQ51_002179, A0A840S3F2)
  5-phospho-alpha-D-ribose 1-diphosphate + nicotinate + ATP + H2O = nicotinate beta-D-ribonucleotide + ADP + phosphate + diphosphate [RHEA:36163]

Sub-pathway: deamido-NAD(+) from nicotinate D-ribonucleotide
Step 1 of 1: nicotinate-nucleotide adenylyltransferase (EC 2.7.7.18). Genes: nadD (HNQ51_002751, A0A840S745)
  nicotinate beta-D-ribonucleotide + ATP + H(+) = deamido-NAD(+) + diphosphate [RHEA:22860]

Sub-pathway: NAD(+) from deamido-NAD(+) (L-Gln route)
Step 1 of 1: NAD(+) synthase (glutamine-hydrolyzing) (EC 6.3.5.1). Genes: nadE (HNQ51_001007, A0A840S4G9), nadE (HNQ51_002180, A0A840S783)
  deamido-NAD(+) + L-glutamine + ATP + H2O = L-glutamate + AMP + diphosphate + NAD(+) + H(+) [RHEA:24384]

Sub-pathway: quinolinate from L-kynurenine
Step 2 of 3: kynureninase (EC 3.7.1.3). Genes: kynU (HNQ51_003382, A0A840SC70)
  L-kynurenine + H2O = anthranilate + L-alanine + H(+) [RHEA:16813]
  3-hydroxy-L-kynurenine + H2O = 3-hydroxyanthranilate + L-alanine + H(+) [RHEA:25143]

Not placed at a step:
Other members. Genes: HNQ51_002954 (A0A840S342), HNQ51_001124 (A0A840S5C1)

Pathway: NAD(+) biosynthesis (cofactor biosynthesis) in Inhella inkyongensis.
